KEGG_GLUCOSE-6-PHOSPHATE_1-EPIMERASE
Populus trichocarpa, PlantGSEA

glucose-6-phosphate 1-epimerase

Genes (5):
- Potri.001G095300
- Potri.001G344100
- Potri.002G167200
- Potri.006G165400
- Potri.018G089800
